L-arginine biosynthesis in Rhizobacter koreensis

Class: Amino-acid biosynthesis. Proteins placed by automatic annotation (unreviewed entries).

Sub-pathway: N(2)-acetyl-L-ornithine from L-glutamate
Step 1 of 4: amino-acid N-acetyltransferase (EC 2.3.1.1). Genes: argA (HQN59_21355, A0A7Y6NS57)
  L-glutamate + acetyl-CoA = N-acetyl-L-glutamate + CoA + H(+) [RHEA:24292]
Step 1 of 4: amino-acid N-acetyltransferase (EC 2.3.1.1); glutamate N-acetyltransferase (EC 2.3.1.35). Genes: argJ (HQN59_08285, A0A7Y6NMF0)
  L-glutamate + acetyl-CoA = N-acetyl-L-glutamate + CoA + H(+) [RHEA:24292]
  N(2)-acetyl-L-ornithine + L-glutamate = N-acetyl-L-glutamate + L-ornithine [RHEA:15349]
Step 2 of 4: acetylglutamate kinase (EC 2.7.2.8). Genes: argB (HQN59_08085, A0A7Y6TW79)
  N-acetyl-L-glutamate + ATP = N-acetyl-L-glutamyl 5-phosphate + ADP [RHEA:14629]
Step 3 of 4: N-acetyl-gamma-glutamyl-phosphate reductase (EC 1.2.1.38). Genes: argC (HQN59_01095, A0A7Y6NJL8)
  N-acetyl-L-glutamate 5-semialdehyde + phosphate + NADP(+) = N-acetyl-L-glutamyl 5-phosphate + NADPH + H(+) [RHEA:21588]
Step 4 of 4: acetylornithine transaminase (EC 2.6.1.11). Genes: argD (HQN59_15390, A0A7Y6TXK5)
  N(2)-acetyl-L-ornithine + 2-oxoglutarate = N-acetyl-L-glutamate 5-semialdehyde + L-glutamate [RHEA:18049]

Sub-pathway: carbamoyl phosphate from bicarbonate
Step 1 of 1: carbamoyl-phosphate synthase (glutamine-hydrolyzing) (EC 6.3.5.5). Genes: carA (HQN59_18505, A0A7Y6TY18)
  hydrogencarbonate + L-glutamine + 2 ATP + H2O = carbamoyl phosphate + L-glutamate + 2 ADP + phosphate + 2 H(+) [RHEA:18633]
  L-glutamine + H2O = L-glutamate + NH4(+) [RHEA:15889]
Step 1 of 1: carbamoyl-phosphate synthase (glutamine-hydrolyzing) (EC 6.3.5.5); carbamoyl-phosphate synthase (ammonia) (EC 6.3.4.16). Genes: carB (HQN59_18495, A0A7Y6NR21)
  hydrogencarbonate + L-glutamine + 2 ATP + H2O = carbamoyl phosphate + L-glutamate + 2 ADP + phosphate + 2 H(+) [RHEA:18633]
  hydrogencarbonate + NH4(+) + 2 ATP = carbamoyl phosphate + 2 ADP + phosphate + 2 H(+) [RHEA:18029]

Sub-pathway: L-arginine from L-ornithine and carbamoyl phosphate
Step 1 of 3: ornithine carbamoyltransferase (EC 2.1.3.3). Genes: argF (HQN59_15395, A0A7Y6NQ27)
  carbamoyl phosphate + L-ornithine = L-citrulline + phosphate + H(+) [RHEA:19513]
Step 2 of 3: argininosuccinate synthase (EC 6.3.4.5). Genes: argG (HQN59_15550, A0A7Y6NPX5)
  L-citrulline + L-aspartate + ATP = 2-(N(omega)-L-arginino)succinate + AMP + diphosphate + H(+) [RHEA:10932]
Step 3 of 3: argininosuccinate lyase (EC 4.3.2.1). Genes: argH (HQN59_09315, A0A7Y6NMK3)
  2-(N(omega)-L-arginino)succinate = fumarate + L-arginine [RHEA:24020]
